One subsystem of Path2Models BMID000000142098, a genome-scale metabolic model of Mycobacterium liflandii (strain 128FXT): 20 reactions and 35 genes.
The model assigns no subsystems; reactions are grouped by the KEGG pathway of their KEGG reaction, so a group may be only a fragment of its pathway. Arrows are two-way because the pipeline did not curate directions.

- CoA + 3-oxohexanoyl-CoA ⇌ acetyl-CoA(4-) + butanoyl-CoA in the intracellular. butanoyl-CoA:acetyl-CoA C-butanoyltransferase (EC 2.3.1.155, 2.3.1.16, 2.3.1.9), encoded by MULP_00505 or MULP_02501 or MULP_04197 or MULP_04240 or MULP_04608 or MULP_04762 or MULP_04893 or MULP_05018 or MULP_05256 or MULP_05285 or MULP_05303.
- H(+) + NADH(2-) + 3-oxohexanoyl-CoA ⇌ (S)-3-hydroxyhexanoyl-CoA + NAD(+) in the intracellular. (S)-hydroxyhexanoyl-CoA:NAD+ oxidoreductase (EC 1.1.1.211, 1.1.1.35), encoded by MULP_04892.
- H2O + trans-hex-2-enoyl-CoA ⇌ (S)-3-hydroxyhexanoyl-CoA in the intracellular. (S)-Hydroxyhexanoyl-CoA hydro-lyase (EC 4.2.1.-, 4.2.1.17, 4.2.1.74), encoded by MULP_00457 or MULP_01082 or MULP_01125 or MULP_01127 or MULP_01816 or MULP_02072 or MULP_02625 or MULP_03330 or MULP_04501 or MULP_04610 or MULP_04611 or MULP_04753 or MULP_04835 or MULP_04892 or MULP_05221 or MULP_05250 or MULP_05292.
- H(+) + NADH(2-) + 3-oxooctanoyl-CoA ⇌ (S)-3-hydroxyoctanoyl-CoA + NAD(+) in the intracellular. (S)-hydroxyoctanoyl-CoA:NAD+ oxidoreductase (EC 1.1.1.211, 1.1.1.35), encoded by MULP_04892.
- H2O + trans-oct-2-enoyl-CoA ⇌ (S)-3-hydroxyoctanoyl-CoA in the intracellular. (S)-Hydroxyoctanoyl-CoA hydro-lyase (EC 4.2.1.17, 4.2.1.74), encoded by MULP_00457 or MULP_01082 or MULP_01125 or MULP_01127 or MULP_01816 or MULP_02072 or MULP_02625 or MULP_03330 or MULP_04501 or MULP_04610 or MULP_04611 or MULP_04753 or MULP_04835 or MULP_04892 or MULP_05221 or MULP_05250 or MULP_05292.
- H(+) + NADH(2-) + 3-oxodecanoyl-CoA ⇌ (S)-3-hydroxydecanoyl-CoA + NAD(+) in the intracellular. (S)-hydroxydecanoyl-CoA:NAD+ oxidoreductase (EC 1.1.1.211, 1.1.1.35), encoded by MULP_04892.
- H2O + trans-dec-2-enoyl-CoA ⇌ (S)-3-hydroxydecanoyl-CoA in the intracellular. (S)-Hydroxydecanoyl-CoA hydro-lyase (EC 4.2.1.17, 4.2.1.74), encoded by MULP_00457 or MULP_01082 or MULP_01125 or MULP_01127 or MULP_01816 or MULP_02072 or MULP_02625 or MULP_03330 or MULP_04501 or MULP_04610 or MULP_04611 or MULP_04753 or MULP_04835 or MULP_04892 or MULP_05221 or MULP_05250 or MULP_05292.
- H(+) + NADH(2-) + 3-oxolauroyl-CoA ⇌ (S)-3-hydroxylauroyl-CoA + NAD(+) in the intracellular. (S)-3-hydroxydodecanoyl-CoA:NAD+ oxidoreductase (EC 1.1.1.211, 1.1.1.35), encoded by MULP_04892.
- H2O + trans-dodec-2-enoyl-CoA(4-) ⇌ (S)-3-hydroxylauroyl-CoA in the intracellular. (S)-3-Hydroxydodecanoyl-CoA hydro-lyase (EC 4.2.1.17, 4.2.1.74), encoded by MULP_00457 or MULP_01082 or MULP_01125 or MULP_01127 or MULP_01816 or MULP_02072 or MULP_02625 or MULP_03330 or MULP_04501 or MULP_04610 or MULP_04611 or MULP_04753 or MULP_04835 or MULP_04892 or MULP_05221 or MULP_05250 or MULP_05292.
- H(+) + NADH(2-) + 3-oxotetradecanoyl-CoA ⇌ (S)-3-hydroxytetradecanoyl-CoA + NAD(+) in the intracellular. (S)-3-Hydroxytetradecanoyl-CoA:NAD+ oxidoreductase (EC 1.1.1.211, 1.1.1.35), encoded by MULP_04892.
- H2O + trans-tetradec-2-enoyl-CoA ⇌ (S)-3-hydroxytetradecanoyl-CoA in the intracellular. (S)-3-Hydroxytetradecanoyl-CoA hydro-lyase (EC 4.2.1.17, 4.2.1.74), encoded by MULP_00457 or MULP_01082 or MULP_01125 or MULP_01127 or MULP_01816 or MULP_02072 or MULP_02625 or MULP_03330 or MULP_04501 or MULP_04610 or MULP_04611 or MULP_04753 or MULP_04835 or MULP_04892 or MULP_05221 or MULP_05250 or MULP_05292.
- H(+) + NADH(2-) + 3-oxopalmitoyl-CoA(4-) ⇌ NAD(+) + (S)-3-hydroxypalmitoyl-CoA in the intracellular. (S)-3-Hydroxyhexadecanoyl-CoA:NAD+ oxidoreductase (EC 1.1.1.211, 1.1.1.35), encoded by MULP_04892.
- H2O + (E)-hexadec-2-enoyl-CoA ⇌ (S)-3-hydroxypalmitoyl-CoA in the intracellular. (S)-3-Hydroxyhexadecanoyl-CoA hydro-lyase (EC 4.2.1.17, 4.2.1.74), encoded by MULP_00457 or MULP_01082 or MULP_01125 or MULP_01127 or MULP_01816 or MULP_02072 or MULP_02625 or MULP_03330 or MULP_04501 or MULP_04610 or MULP_04611 or MULP_04753 or MULP_04835 or MULP_04892 or MULP_05221 or MULP_05250 or MULP_05292.
- H(+) + (E)-hexadec-2-enoyl-CoA + NADPH ⇌ NADP(+) + palmitoyl-CoA in the intracellular. hexadecanoyl-CoA:NADP+ trans-2-oxidoreductase (EC 1.3.1.38, 1.3.1.8), encoded by MULP_03874.
- H(+) + NADPH + trans-tetradec-2-enoyl-CoA ⇌ myristoyl-CoA(4-) + NADP(+) in the intracellular. trans-Tetradec-2-enoyl-CoA reductase (EC 1.3.1.38, 1.3.1.8), encoded by MULP_03874.
- H(+) + NADPH + trans-dodec-2-enoyl-CoA(4-) ⇌ lauroyl-CoA(4-) + NADP(+) in the intracellular. trans-Dodec-2-enoyl-CoA reductase (EC 1.3.1.38, 1.3.1.8), encoded by MULP_03874.
- H(+) + trans-dec-2-enoyl-CoA + NADPH ⇌ decanoyl-CoA + NADP(+) in the intracellular. trans-Dec-2-enoyl-CoA reductase (EC 1.3.1.38, 1.3.1.8), encoded by MULP_03874.
- H(+) + NADPH + trans-oct-2-enoyl-CoA ⇌ octanoyl-CoA(4-) + NADP(+) in the intracellular. trans-Oct-2-enoyl-CoA reductase (EC 1.3.1.38, 1.3.1.8), encoded by MULP_03874.
- H(+) + NADPH + trans-hex-2-enoyl-CoA ⇌ NADP(+) + hexanoyl-CoA in the intracellular. trans-Hex-2-enoyl-CoA reductase (EC 1.3.1.38, 1.3.1.8), encoded by MULP_03874.
- H2O + palmitoyl-CoA ⇌ H(+) + palmitate + CoA in the intracellular. Palmitoyl-CoA hydrolase (EC 3.1.2.2, 3.1.2.22), encoded by MULP_03058 or MULP_03196 or MULP_01750 or MULP_03082 or MULP_03460 or MULP_05592.

Genes: MULP_00505, MULP_02501, MULP_04197, MULP_04240, MULP_04608, MULP_04762, MULP_04893, MULP_05018, MULP_05256, MULP_05285, MULP_05303, MULP_04892, MULP_00457, MULP_01082, MULP_01125, MULP_01127, MULP_01816, MULP_02072, MULP_02625, MULP_03330, MULP_04501, MULP_04610, MULP_04611, MULP_04753, MULP_04835, MULP_05221, MULP_05250, MULP_05292, MULP_03058, MULP_03196, MULP_01750, MULP_03082, MULP_03460, MULP_05592, MULP_03874

Subsystem: Fatty acid elongation